Phenylalanine metabolism - Roseinatronobacter sp. S2
KEGG pathway pbae00360
Organism: Roseinatronobacter sp. S2 (Prokaryotes > Bacteria > Alphaproteobacteria > Roseinatronobacter)
Derived from the reference map by orthology, which does not show that the pathway is active here.
Class: Metabolism > Amino acid metabolism

## Reactions
- trans-Cinnamate => cis-3-(3-Carboxyethenyl)-3,5-cyclohexadiene-1,2-diol. trans-Cinnamate + Oxygen + NADH + H+ <=> cis-3-(3-Carboxyethenyl)-3,5-cyclohexadiene-1,2-diol + NAD+ (R06783, EC 1.14.12.19). Catalysed by 3-phenylpropionate/trans-cinnamate dioxygenase ferredoxin reductase component: P8S53_02485.
- 2-(1,2-Epoxy-1,2-dihydrophenyl)acetyl-CoA <=> 2-Oxepin-2(3H)-ylideneacetyl-CoA (R09837, EC 5.3.3.18). Catalysed by 2-(1,2-epoxy-1,2-dihydrophenyl)acetyl-CoA isomerase: P8S53_06860.
- 3-Oxo-5,6-dehydrosuberyl-CoA => 5-Carboxy-2-pentenoyl-CoA. 3-Oxo-5,6-dehydrosuberyl-CoA + CoA <=> 5-Carboxy-2-pentenoyl-CoA + Acetyl-CoA (R09839, EC 2.3.1.223). Catalysed by 2-(1,2-epoxy-1,2-dihydrophenyl)acetyl-CoA isomerase: P8S53_06860.
- (3S)-3-Hydroxyadipyl-CoA => 3-Oxoadipyl-CoA. (3S)-3-Hydroxyadipyl-CoA + NAD+ <=> 3-Oxoadipyl-CoA + NADH + H+ (R06941, EC 1.1.1.157). Catalysed by 3-hydroxybutyryl-CoA dehydrogenase: P8S53_06000.
- Phenylpropanoate => cis-3-(Carboxy-ethyl)-3,5-cyclo-hexadiene-1,2-diol. Phenylpropanoate + Oxygen + NADH + H+ <=> cis-3-(Carboxy-ethyl)-3,5-cyclo-hexadiene-1,2-diol + NAD+ (R06782, EC 1.14.12.19). Catalysed by 3-phenylpropionate/trans-cinnamate dioxygenase ferredoxin reductase component: P8S53_02485.
- Phenylpyruvate <=> L-Phenylalanine. L-Phenylalanine + 2-Oxoglutarate <=> Phenylpyruvate + L-Glutamate (R00694, EC 2.6.1.1, 2.6.1.57, 2.6.1.9). Catalysed by aspartate aminotransferase: P8S53_11045; histidinol-phosphate aminotransferase: hisC (P8S53_04845), P8S53_10855; aromatic-amino-acid transaminase: P8S53_03975.
- D-Phenylalanine => Phenylpyruvate. D-Phenylalanine + H2O + Quinone <=> Phenylpyruvate + Ammonia + Hydroquinone (R01374, EC 1.4.5.1). Catalysed by D-amino-acid dehydrogenase: P8S53_20430.
- D-Phenylalanine <=> Phenylpyruvate. D-Phenylalanine + 2-Oxoglutarate <=> Phenylpyruvate + D-Glutamate (R01582, EC 2.6.1.21). Catalysed by D-alanine transaminase: P8S53_01330.
- 2-Phenylacetamide => Phenylacetic acid. 2-Phenylacetamide + H2O <=> Phenylacetic acid + Ammonia (R02540, EC 3.5.1.4). Catalysed by amidase: P8S53_15835.
- L-Phenylalanine => 2-Phenylacetamide. L-Phenylalanine + Oxygen <=> 2-Phenylacetamide + CO2 (R00698, EC 1.11.1.21). Catalysed by catalase-peroxidase: katG (P8S53_10775).
- Phenethylamine <=> Phenylacetaldehyde. Phenethylamine + Oxygen + H2O <=> Phenylacetaldehyde + Ammonia + Hydrogen peroxide (R02613, EC 1.4.3.4). Catalysed by monoamine oxidase: P8S53_02960, P8S53_18885.
